Acarbose and validamycin biosynthesis - Alistipes senegalensis
KEGG pathway asen00525
Organism: Alistipes senegalensis (Prokaryotes > Bacteria > Bacteroidota > Alistipes)
Projected from a reference pathway through KEGG orthologs, so not all of it need apply to this organism.
Only part of this genome's gene assignments is listed here.
Class: Metabolism > Biosynthesis of other secondary metabolites

## Reactions
  D-Glucose 1-phosphate => dTDP-glucose. dTTP + D-Glucose 1-phosphate <=> Diphosphate + dTDP-glucose (R02328, EC 2.7.7.24). Catalysed by glucose-1-phosphate thymidylyltransferase: rfbA (NQ519_08190), rfbA (NQ519_14465).
  dTDP-glucose => dTDP-4-oxo-6-deoxy-D-glucose. dTDP-glucose <=> dTDP-4-oxo-6-deoxy-D-glucose + H2O (R06513, EC 4.2.1.46). Catalysed by dTDP-glucose 4,6-dehydratase: NQ519_08205, rfbB (NQ519_14450).
